urea cycle in Pleurocladia lacustris
Subsystem of phaeogem Pleurocladia lacustris, a genome-scale metabolic model of Pleurocladia lacustris. It holds 5 reactions and 8 genes.

- 2 ATP + hydrogencarbonate + ammonium => phosphate + 2 H+ + 2 ADP + carbamoyl phosphate in the cytosol. rxn07456, encoded by (P_lacustris_contig24_7211_1) or (P_lacustris_contig1103_868_1) or (P_lacustris_contig201_5820_1).
- L-ornithine + carbamoyl phosphate <=> H+ + L-citrulline + phosphate in the cytosol. Carbamoyl-phosphate:L-ornithine carbamoyltransferase, encoded by (P_lacustris_contig294_8443_1) or (P_lacustris_contig633_12899_1).
- L-aspartate + L-citrulline + ATP => H+ + L-arginino-succinate + diphosphate + AMP in the cytosol. L-Citrulline:L-aspartate ligase (AMP-forming), encoded by P_lacustris_contig788_14458_1.
- L-arginino-succinate <=> L-arginine + fumarate in the cytosol. N-(L-Argininosuccinate) arginie-lyase, encoded by P_lacustris_contig804_14639_1.
- H2O + L-arginine <=> urea + L-ornithine in the cytosol. L-Arginine amidinohydrolase, encoded by P_lacustris_contig29_8354_1.